Purine nucleoside salvage in Thermodesulforhabdus norvegica

Class: Purine metabolism. Proteins placed by automatic annotation (unreviewed entries).

Other members. Genes: SAMN05660836_02176 (A0A1I4V9I3)
